GMP biosynthesis in Loigolactobacillus coryniformis subsp. torquens DSM 20004 = KCTC 3535

Class: Purine metabolism. Proteins placed by automatic annotation (unreviewed entries).

Sub-pathway: GMP from XMP (L-Gln route)
Step 1 of 1: GMP synthase (glutamine-hydrolyzing) (EC 6.3.5.2). Genes: guaA (LC20004_04610, A0A2D1KM69)
  XMP + L-glutamine + ATP + H2O = GMP + L-glutamate + AMP + diphosphate + 2 H(+) [RHEA:11680]
